Glyoxylate and dicarboxylate metabolism in Rhodobacter aestuarii DSM 19945
Subsystem of EMBL GEMs Rhodobacter aestuarii DSM 19945, a genome-scale metabolic model of Rhodobacter aestuarii DSM 19945. It holds 3 reactions and 6 genes.
The model file names no subsystems; reactions are grouped by the subsystem or pathway that their identifiers have in BiGG, VMH, KEGG or MetaCyc, so a group may be only a fragment of its pathway.

1. Glycolate oxidase (GLYCTO1), EC 1.1.3.15
   Glycolate + O2 → Glyoxylate + Hydrogen peroxide  (cytosol)
   Genes: WP_076484912.1 and WP_076484913.1 and WP_076484914.1

2. Glyoxylate oxidase (GLXO1)
   Glyoxylate + H2O + Nicotinamide adenine dinucleotide → 2 H+ + Nicotinamide adenine dinucleotide - reduced + Oxalate  (cytosol)
   Genes: WP_076483294.1 or WP_076484792.1

3. Glycine oxidase (GLYO1), EC 1.4.3.19, 1.4.3.3
   Glycine + H2O + O2 → Glyoxylate + Hydrogen peroxide + Ammonium  (cytosol)
   Genes: WP_076483930.1